Quorum sensing - Aquiluna sp. KACHI24
KEGG pathway aqk02024
Organism: Aquiluna sp. KACHI24 (Prokaryotes > Bacteria > Actinomycetota > Aquiluna)
Genes are placed on KEGG's reference pathway by orthology. The organism may not use every step.
Only part of this genome's gene assignments is listed here.
Class: Cellular Processes > Cellular community - prokaryotes

Genes:
  AKACHI_05050: phospho-2-dehydro-3-deoxyheptonate aldolase [K01626; EC 2.5.1.54]
  trpE (AKACHI_06190): anthranilate synthase component I [K01657; EC 4.1.3.27]
  AKACHI_05020: long-chain-fatty-acid--CoA ligase [K01897; EC 6.2.1.3]
  secA (AKACHI_02930): preprotein translocase subunit SecA [K03070; EC 7.4.2.8]
  secG (AKACHI_05950): preprotein translocase subunit SecG [K03075]
  secY (AKACHI_01800): preprotein translocase subunit SecY [K03076]
  ffh (AKACHI_08540): signal recognition particle subunit SRP54 [K03106; EC 3.6.5.4]
  ftsY (AKACHI_08550): fused signal recognition particle receptor [K03110]
